1,6-anhydro-N-acetylmuramate degradation in Marinobacter maroccanus

Class: Amino-sugar metabolism. Proteins placed by automatic annotation (unreviewed entries).

Member: anhydro-N-acetylmuramic acid kinase (EC 2.7.1.170). Genes: anmK (KEHDKFFH_18700, A0A2S5Z573)
  1,6-anhydro-N-acetyl-beta-muramate + ATP + H2O = N-acetyl-D-muramate 6-phosphate + ADP + H(+) [RHEA:24952]
